Protein biosynthesis > ribosome biogenesis > large ribosomal subunit (LSU) > LSU processome > pre-60S ribosomal subunit nuclear assembly > assembly factor (SSF1)
Zea mays, MapMan bin assignment (PLAZA 5.0)

Identifier: 17.1.2.2.1.1
Parent bin: Protein biosynthesis > ribosome biogenesis > large ribosomal subunit (LSU) > LSU processome > pre-60S ribosomal subunit nuclear assembly

Genes assigned to this bin (1):
- LOC100274446 (Suppressor of SWI4 1)
